Organism: Sulfuritalea hydrogenivorans sk43H DSM 22779, genome GCF_000828635.1 (Betaproteobacteria); 9 of 9 orthologous groups of one pathway present.

- LpxA, Acyl-[acyl carrier protein]--UDP-N-acetylglucosamine O-acyltransferase (COG1043; EC 2.3.1.129): SUTH_RS11260 (WP_197539712.1, 258 aa), SUTH_RS19520 (WP_041096330.1, 257 aa)
  a (3R)-hydroxyacyl-[ACP] + UDP-N-acetyl-alpha-D-glucosamine = a UDP-3-O-[(3R)-3-hydroxyacyl]-N-acetyl-alpha-D-glucosamine + holo-[ACP]
- LpxC, UDP-3-O-acyl-N-acetylglucosamine deacetylase (COG0774; EC 3.5.1.108): SUTH_RS15265 (WP_041100451.1, 304 aa)
  a UDP-3-O-[(3R)-3-hydroxyacyl]-N-acetyl-alpha-D-glucosamine + H2O = a UDP-3-O-[(3R)-3-hydroxyacyl]-alpha-D-glucosamine + acetate
- LpxD, UDP-3-O-[3-hydroxymyristoyl] glucosamine N-acyltransferase (COG1044; EC 2.3.1.191): SUTH_RS11270 (WP_041102228.1, 341 aa)
  a UDP-3-O-[(3R)-3-hydroxyacyl]-alpha-D-glucosamine + a (3R)-hydroxyacyl-[ACP] = a UDP-2-N,3-O-bis[(3R)-3-hydroxyacyl]-alpha-D-glucosamine + holo-[ACP] + H(+)
- LpxB, Lipid A disaccharide synthetase (COG0763; EC 2.4.1.182): SUTH_RS11255 (WP_041099324.1, 384 aa)
  a lipid X + a UDP-2-N,3-O-bis[(3R)-3-hydroxyacyl]-alpha-D-glucosamine = a lipid A disaccharide + UDP + H(+)
- LpxK, Tetraacyldisaccharide-1-P 4'-kinase (Lipid A 4'-kinase) (COG1663; EC 2.7.1.130): SUTH_RS05470 (WP_041101754.1, 330 aa)
  a lipid A disaccharide + ATP = a lipid IVA + ADP + H(+)
- KdsA, 3-deoxy-D-manno-octulosonic acid (KDO) 8-phosphate synthase (COG2877; EC 2.5.1.55): SUTH_RS11730 (WP_041099452.1, 276 aa)
  D-arabinose 5-phosphate + phosphoenolpyruvate + H2O = 3-deoxy-alpha-D-manno-2-octulosonate-8-phosphate + phosphate
- KdsB, CMP-2-keto-3-deoxyoctulosonic acid synthetase (COG1212; EC 2.7.7.38): SUTH_RS05480 (WP_041097692.1, 257 aa), SUTH_RS16705 (WP_041100868.1, 251 aa)
  3-deoxy-alpha-D-manno-oct-2-ulosonate + CTP = CMP-3-deoxy-beta-D-manno-octulosonate + diphosphate
- KdtA, 3-deoxy-D-manno-octulosonic-acid transferase (COG1519; EC 2.4.99.12;EC 2.4.99.13): SUTH_RS16905 (WP_197539611.1, 436 aa)
  a lipid IVA + CMP-3-deoxy-beta-D-manno-octulosonate = an alpha-Kdo-(2->6)-lipid IVA + CMP + H(+); an alpha-Kdo-(2->6)-lipid IVA + CMP-3-deoxy-beta-D-manno-octulosonate = an alpha-Kdo-(2->4)-alpha-Kdo-(2->6)-lipid IVA + CMP + H(+)
- LpxP, Palmitoleoyl-ACP: Kdo2-lipid-IV acyltransferase (COG1560; EC 2.3.1.242): SUTH_RS00745 (WP_041096324.1, 286 aa)
  (9Z)-hexadecenoyl-[ACP] + alpha-Kdo-(2->4)-alpha-Kdo-(2->6)-lipid IVA (E. coli) = (9Z)-hexadecenoyl-(Kdo)2-lipid IVA (E. coli) + holo-[ACP]

Pathway or system: Lipid A biosynthesis.
